Organism: Salipaludibacillus neizhouensis. Proteins placed by automatic annotation (unreviewed entries).

Sub-pathway: (S)-malate from fumarate
Step 1 of 1: fumarate hydratase (EC 4.2.1.2). Genes: fumC (CR203_09170, A0A3A9K5B4)
  (S)-malate = fumarate + H2O [RHEA:12460]

Sub-pathway: oxaloacetate from (S)-malate (quinone route)
Step 1 of 1: malate dehydrogenase (quinone) (EC 1.1.5.4). Genes: mqo (CR203_14930, A0A3A9K2K8)
  (S)-malate + a quinone = a quinol + oxaloacetate [RHEA:46012]

Sub-pathway: isocitrate from oxaloacetate
Step 1 of 2: citrate synthase (unknown stereospecificity) (EC 2.3.3.16); citrate (Si)-synthase (EC 2.3.3.1). Genes: CR203_12740 (A0A3A9K8J6)
  oxaloacetate + acetyl-CoA + H2O = citrate + CoA + H(+) [RHEA:16845]
Step 2 of 2: aconitate hydratase (EC 4.2.1.3). Genes: CR203_04820 (A0A3A9KID8), acnA (CR203_03795, A0A3A9KMN6)
  citrate = D-threo-isocitrate [RHEA:10336]

Sub-pathway: succinate from succinyl-CoA (ligase route)
Step 1 of 1: succinate--CoA ligase (ADP-forming) (EC 6.2.1.5); succinate--CoA ligase (GDP-forming) (EC 6.2.1.4). Genes: sucC (CR203_02785, A0A3A9KEI7), sucD (CR203_02790, A0A3A9KHE8)
  succinate + ATP + CoA = succinyl-CoA + ADP + phosphate [RHEA:17661]
  GTP + succinate + CoA = succinyl-CoA + GDP + phosphate [RHEA:22120]

Pathway: tricarboxylic acid cycle (carbohydrate metabolism) in Salipaludibacillus neizhouensis.
